Organism: Azonexus fungiphilus. Proteins placed by automatic annotation (unreviewed entries).

Sub-pathway: L-histidine from 5-phospho-alpha-D-ribose 1-diphosphate
Step 1 of 9: ATP phosphoribosyltransferase (EC 2.4.2.17). Genes: hisG (DFR40_2880, A0A495VLU8)
  1-(5-phospho-beta-D-ribosyl)-ATP + diphosphate = 5-phospho-alpha-D-ribose 1-diphosphate + ATP [RHEA:18473]
Step 2 of 9: phosphoribosyl-ATP diphosphatase (EC 3.6.1.31). Genes: hisE (DFR40_2890, A0A495VLV9)
  1-(5-phospho-beta-D-ribosyl)-ATP + H2O = 1-(5-phospho-beta-D-ribosyl)-5'-AMP + diphosphate + H(+) [RHEA:22828]
Step 3 of 9: phosphoribosyl-AMP cyclohydrolase (EC 3.5.4.19); phosphoribosyl-ATP diphosphatase (EC 3.6.1.31). Genes: hisI (DFR40_2889, A0A495VPH6)
  1-(5-phospho-beta-D-ribosyl)-5'-AMP + H2O = 1-(5-phospho-beta-D-ribosyl)-5-[(5-phospho-beta-D-ribosylamino)methylideneamino]imidazole-4-carboxamide [RHEA:20049]
  1-(5-phospho-beta-D-ribosyl)-ATP + H2O = 1-(5-phospho-beta-D-ribosyl)-5'-AMP + diphosphate + H(+) [RHEA:22828]
Step 4 of 9: 1-(5-phosphoribosyl)-5-[(5-phosphoribosylamino)methylideneamino]imidazole-4-carboxamide isomerase (EC 5.3.1.16). Genes: hisA (DFR40_2887, A0A495VLQ6)
  1-(5-phospho-beta-D-ribosyl)-5-[(5-phospho-beta-D-ribosylamino)methylideneamino]imidazole-4-carboxamide = 5-[(5-phospho-1-deoxy-D-ribulos-1-ylimino)methylamino]-1-(5-phospho-beta-D-ribosyl)imidazole-4-carboxamide [RHEA:15469]
Step 5 of 9: imidazole glycerol-phosphate synthase (EC 4.3.2.10). Genes: hisF (DFR40_2888, A0A495VM48)
  5-[(5-phospho-1-deoxy-D-ribulos-1-ylimino)methylamino]-1-(5-phospho-beta-D-ribosyl)imidazole-4-carboxamide + L-glutamine = D-erythro-1-(imidazol-4-yl)glycerol 3-phosphate + 5-amino-1-(5-phospho-beta-D-ribosyl)imidazole-4-carboxamide + L-glutamate + H(+) [RHEA:24793]
Step 5 of 9: imidazole glycerol-phosphate synthase (EC 4.3.2.10); glutaminase (EC 3.5.1.2). Genes: hisH (DFR40_2886, A0A495VN35)
  5-[(5-phospho-1-deoxy-D-ribulos-1-ylimino)methylamino]-1-(5-phospho-beta-D-ribosyl)imidazole-4-carboxamide + L-glutamine = D-erythro-1-(imidazol-4-yl)glycerol 3-phosphate + 5-amino-1-(5-phospho-beta-D-ribosyl)imidazole-4-carboxamide + L-glutamate + H(+) [RHEA:24793]
  L-glutamine + H2O = L-glutamate + NH4(+) [RHEA:15889]
Step 6 of 9: imidazoleglycerol-phosphate dehydratase (EC 4.2.1.19). Genes: hisB (DFR40_2885, A0A495VLR1)
  D-erythro-1-(imidazol-4-yl)glycerol 3-phosphate = 3-(imidazol-4-yl)-2-oxopropyl phosphate + H2O [RHEA:11040]
Step 7 of 9: histidinol-phosphate transaminase (EC 2.6.1.9). Genes: hisC (DFR40_2884, A0A495VRN7), hisC (DFR40_0555, A0A495WMC9)
  L-histidinol phosphate + 2-oxoglutarate = 3-(imidazol-4-yl)-2-oxopropyl phosphate + L-glutamate [RHEA:23744]
Step 9 of 9: histidinol dehydrogenase (EC 1.1.1.23). Genes: hisD (DFR40_2881, A0A495VPP9)
  L-histidinol + 2 NAD(+) + H2O = L-histidine + 2 NADH + 3 H(+) [RHEA:20641]

Not placed at a step:
Other members. Genes: hisZ (DFR40_2114, A0A495W8R4)

Pathway: L-histidine biosynthesis (amino-acid biosynthesis) in Azonexus fungiphilus.
